Basal transcription factors - Methanobacterium subterraneum
KEGG pathway msub03022
Organism: Methanobacterium subterraneum (Prokaryotes > Archaea > Methanobacteriota > Methanobacterium)
The steps and any description are KEGG's general ones. This genome's genes are matched to them by orthology.
Class: Genetic Information Processing > Transcription

Genes:
  tfb (BK009_12105): transcription initiation factor IIB [K03124]
  BK009_11630: TATA-box-binding protein [K03120]
  BK009_00330: transcription factor E [K03136]
